D-glycero-D-manno-heptose 7-phosphate biosynthesis in Thermasporomyces composti

Class: Carbohydrate biosynthesis. Proteins placed by automatic annotation (unreviewed entries).

Sub-pathway: D-glycero-alpha-D-manno-heptose 7-phosphate and D-glycero-beta-D-manno-heptose 7-phosphate from sedoheptulose 7-phosphate
Step 1 of 1: D-sedoheptulose-7-phosphate isomerase (EC 5.3.1.28). Genes: gmhA (DFJ64_2348, A0A3D9V877)
  2 D-sedoheptulose 7-phosphate = D-glycero-alpha-D-manno-heptose 7-phosphate + D-glycero-beta-D-manno-heptose 7-phosphate [RHEA:27489]
